L-methionine biosynthesis via de novo pathway in Mastacembelus armatus

Class: Amino-acid biosynthesis. Proteins placed by automatic annotation (unreviewed entries).

Sub-pathway: L-methionine from L-homocysteine (MetH route)
Step 1 of 1: methionine synthase (EC 2.1.1.13). Genes: ENSMAMG00000020873.2 (A0A3Q3N3F2)
  (6S)-5-methyl-5,6,7,8-tetrahydrofolate + L-homocysteine = (6S)-5,6,7,8-tetrahydrofolate + L-methionine [RHEA:11172]

Not placed at a step:
Other members. Genes: ENSMAMG00000003856.2 (A0A3Q3L855), ENSMAMG00000010289.2 (A0A3Q3LM60), ENSMAMG00000015452.2 (A0A3Q3M788)
